EMBL GEMs Desulfotomaculum thermosubterraneum DSM 16057: Pyruvate metabolism
Organism: Desulfotomaculum thermosubterraneum DSM 16057
7 reactions and 12 genes.
The model file names no subsystems; reactions are grouped by the subsystem or pathway that their identifiers have in BiGG, VMH, KEGG or MetaCyc, so a group may be only a fragment of its pathway.

1. Acetyl-CoA synthetase, EC 6.2.1.1
   Acetate + ATP + Coenzyme A => Acetyl-CoA + AMP + Diphosphate  (cytosol)
   Genes: WP_072866905.1 or WP_072867448.1 or WP_072869738.1 or WP_072871084.1

2. Acetaldehyde dehydrogenase (acetylating), EC 1.2.1.10
   Acetaldehyde + Coenzyme A + Nicotinamide adenine dinucleotide <=> Acetyl-CoA + H+ + Nicotinamide adenine dinucleotide - reduced  (cytosol)
   Genes: WP_072867204.1 or WP_072868348.1

3. Phosphotransacetylase, EC 2.3.1.8
   Acetyl-CoA + Phosphate <=> Acetyl phosphate + Coenzyme A  (cytosol)
   Genes: WP_072868067.1

4. D-Lactaldehyde NAD+ oxidoreductase (glutathione-formylating)
   Reduced glutathione + D-Lactaldehyde + Nicotinamide adenine dinucleotide <=> H+ + (R)-S-Lactoylglutathione + Nicotinamide adenine dinucleotide - reduced  (cytosol)

5. Oxaloacetate decarboxylase, EC 4.1.1.3
   H+ + Oxaloacetate => CO2 + Pyruvate  (cytosol)
   Genes: WP_072867109.1 or (WP_072867109.1 and WP_072869984.1)

6. Alcohol dehydrogenase  reverse rxn  acetaldehyde   ethanol, EC 1.1.1.71
   Acetaldehyde + H+ + Nicotinamide adenine dinucleotide - reduced => Ethanol + Nicotinamide adenine dinucleotide  (cytosol)
   Genes: WP_072868344.1

7. Alcohol dehydrogenase (ethanol), EC 1.1.1.71
   Ethanol + Nicotinamide adenine dinucleotide <=> Acetaldehyde + H+ + Nicotinamide adenine dinucleotide - reduced  (cytosol)
   Genes: WP_072867204.1 or WP_072867935.1 or WP_072868344.1 or WP_072868752.1

Genes: WP_072867204.1, WP_072868348.1, WP_072866905.1, WP_072867448.1, WP_072869738.1, WP_072871084.1, WP_072868344.1, WP_072867935.1, WP_072868752.1, WP_072867109.1, WP_072869984.1, WP_072868067.1